Target: Sp4
Organism: Mus musculus (translated from human by orthology)
Identifier: A0A1Y7VJR5

Regulation collected from pathway and interaction resources:
Sp1 represses transcription of Sp4 [ExTRI, TFactS; PMID 11245974, 21958735]
E2f4 (Transcription factor E2F4) regulates transcription of Sp4 [HOCOMOCO, HTRIdb, PAZAR, DoRothEA confidence C; PMID 17531812]
Foxp3 (Forkhead box protein P3) regulates transcription of Sp4 [HTRIdb; PMID 20554955]
Binding partners, no direction known: Cib3 [HuRI, IntAct; PMID 25416956, 32296183]